Reactions without an EC number in the metabolic network bigg_Recon3D of Homo sapiens (Human) (part 3 of 14)

- RE3174 (RE3174C): malonyl-CoA + H(+) + All-cis-10,13,16,19-docosatetraenoyl-CoA => 3-oxo-(12Z,15Z,18Z,21Z)-tetracosatetraenoyl-CoA + CoA + CO2 [cytoplasm]. Genes: ELOVL2 or ELOVL5 or ELOVL6 or ELOVL4
- RE3175 (RE3175C): 3(S)-hydroxy-tetracosa-12,15,18,21-all-cis-tetraenoyl-CoA + NADP(+) <=> 3-oxo-(12Z,15Z,18Z,21Z)-tetracosatetraenoyl-CoA + NADPH + H(+) [cytoplasm]
- RE3176 (RE3176C): 3(S)-hydroxy-tetracosa-12,15,18,21-all-cis-tetraenoyl-CoA <=> Trans,cis,cis,cis,cis-2,12,15,18,21-tetracosapentaenoyl-CoA + H2O [cytoplasm]
- RE3198 (RE3198C): NADH + L-dopachrome + 2 H(+) <=> NAD(+) + leucodopachrome [cytoplasm]
- Tyrosinase (RE3201C): 5,6-dihydroxyindole-2-carboxylate + O2 => indole-5,6-quinone-2-carboxylate + H2O2 [cytoplasm]
- RE3227 (RE3227C): NADP(+) + 3(S)-hydroxy-11-cis-eicosenoyl-CoA <=> NADPH + 3-oxo-(11Z)-eicosenoyl-CoA + H(+) [cytoplasm]
- Enoyl Coenzyme A Hydratase (HMR_3339): (2E,11Z)-eicosadienoyl-CoA + H2O => 3(S)-hydroxy-11-cis-eicosenoyl-CoA [peroxisome]. Genes: EHHADH
- RE3228 (RE3228C): (2E,11Z)-eicosadienoyl-CoA + H2O <=> 3(S)-hydroxy-11-cis-eicosenoyl-CoA [cytoplasm]
- Enoyl Coenzyme A Hydratase (HMR_3223): (2E,11Z)-eicosadienoyl-CoA + H2O => 3(S)-hydroxy-11-cis-eicosenoyl-CoA [mitochondrion]. Genes: HADHA or ECHS1
- RE3230 (RE3230C): NADP(+) + 3(S)-hydroxy-13cis-docosenoyl-CoA <=> NADPH + 3-oxo-(13Z)-docosenoyl-CoA + H(+) [cytoplasm]
- Enoyl Coenzyme A Hydratase (HMR_3335): (2E,13Z)-docosadienoyl-CoA + H2O => 3(S)-hydroxy-13cis-docosenoyl-CoA [peroxisome]. Genes: EHHADH
- RE3231 (RE3231C): (2E,13Z)-docosadienoyl-CoA + H2O <=> 3(S)-hydroxy-13cis-docosenoyl-CoA [cytoplasm]
- Enoyl Coenzyme A Hydratase (HMR_3219): (2E,13Z)-docosadienoyl-CoA + H2O => 3(S)-hydroxy-13cis-docosenoyl-CoA [mitochondrion]. Genes: HADHA or ECHS1
- RE3234 (RE3234C): NADP(+) + 3(S)-hydroxy-cis-15-tetracosaenoyl-CoA <=> NADPH + 3-oxo-(15Z)-tetracosenoyl-CoA + H(+) [cytoplasm]
- Enoyl Coenzyme A Hydratase (HMR_3331): (2E,15Z)-tetracosadienoyl-CoA + H2O => 3(S)-hydroxy-cis-15-tetracosaenoyl-CoA [peroxisome]. Genes: EHHADH
- RE3235 (RE3235C): (2E,15Z)-tetracosadienoyl-CoA + H2O <=> 3(S)-hydroxy-cis-15-tetracosaenoyl-CoA [cytoplasm]
- RE3241 (RE3241C): malonyl-CoA + (9Z)-hexadecenoyl-CoA + H(+) => 3-oxo-(9Z-octadecenoyl)-CoA + CoA + CO2 [cytoplasm]. Genes: ELOVL2 or ELOVL5 or ELOVL6 or ELOVL4
- RE3242 (RE3242C): 3-oxo-(9Z-octadecenoyl)-CoA + NADPH + H(+) <=> NADP(+) + 3(S)-hydroxy-cis-9-octadecenoyl-CoA [cytoplasm]
- RE3243 (RE3243C): (2E,9Z)-octadecadienoyl-CoA + H2O <=> 3(S)-hydroxy-cis-9-octadecenoyl-CoA [cytoplasm]
- RE3244 (RE3244C): (2E,9Z)-octadecadienoyl-CoA + NADPH + H(+) <=> (9Z)-octadecenoyl-CoA + NADP(+) [cytoplasm]
- RE3251 (RE3251C): (25R)-5beta-cholestane-3alpha,7alpha,12alpha,26-tetrol + NADPH + H(+) + O2 => NADP(+) + 5beta-cholestane-3alpha,7alpha,12alpha,27,27-pentaol + H2O [cytoplasm]
- RE3251 (RE3251M): (25R)-5beta-cholestane-3alpha,7alpha,12alpha,26-tetrol + NADPH + H(+) + O2 => NADP(+) + 5beta-cholestane-3alpha,7alpha,12alpha,27,27-pentaol + H2O [mitochondrion]. Genes: CYP27A1
- RE3252 (RE3252C): 5beta-cholestane-3alpha,7alpha,12alpha,27,27-pentaol <=> 3alpha,7alpha,12alpha-trihydroxy-5beta-cholestan-27-al + H2O [cytoplasm]
- Cholestanetriol 26-Monooxygenase (HMR_1807): 5beta-cholestane-3alpha,7alpha,12alpha,27,27-pentaol <=> 3alpha,7alpha,12alpha-trihydroxy-5beta-cholestan-27-al + H2O [mitochondrion]. Genes: CYP27A1
- Unspecific Monooxygenase (RE3286C): FADH2 + (5Z,8Z,11Z,14Z)-eicosatetraenoate + 2 H(+) + O2 => FAD + 5,6-epoxy-(8Z,11Z,14Z)-eicosatrienoate + H2O [cytoplasm]
- Unspecific Monooxygenase (RE3287C): FADH2 + (5Z,8Z,11Z,14Z)-eicosatetraenoate + 2 H(+) + O2 => FAD + (11S,12R)-epoxy-(5Z,8Z,14Z)-eicosatrienoate + H2O [cytoplasm]
- Unspecific Monooxygenase (RE3288C): FADH2 + (5Z,8Z,11Z,14Z)-eicosatetraenoate + 2 H(+) + O2 => FAD + 8,9-epoxy-(5Z,11Z,14Z)-eicosatrienoate + H2O [cytoplasm]
- Unspecific Monooxygenase (RE3289C): FADH2 + (5Z,8Z,11Z,14Z)-eicosatetraenoate + 2 H(+) + O2 => FAD + 14,15-epoxy-(5Z,8Z,11Z)-eicosatrienoate + H2O [cytoplasm]
- Carbonyl Reductase (NADPH) (RE3307C): 6-trans-leukotriene B4 + NADP(+) <=> NADPH + 5-Oxo-6-trans-leukotriene B4 [cytoplasm]. Genes: CBR1 or CBR3
- RE3367 (RE3367E): N-(4-aminobutyl)-3-aminopropanal + O2 + H2O => Spermidine dialdehyde + NH4(+) + H2O2 [extracellular region]. Genes: AOC1
- (2E, 6E)-Farnesyl Diphosphate Synthase (HMR_1532): (2Z,6E,10E)-geranylgeranyl diphosphate + diphosphate + 3 H(+) <=> dimethylallyl diphosphate + farnesyl diphosphate [cytoplasm]. Genes: FDPS or GGPS1
- RE3411C (RE3411C_1): nonanoate + 4-Hydroperoxy-2-nonenal <=> (13S)-hydroperoxy-(9Z,11E)-octadecadienoate + H2O [cytoplasm]
- RE3413 (RE3413C): 4-hydroxynon-2-enal <=> 3,4-Epoxynonanal [cytoplasm]
- RE3417C (RE3417C_1): 3,4-Epoxynonanal + 2 H(+) + nonanedioate <=> 1-hydroperoxy-8-carboxyoctyl 3,4-epoxynon-(2E)-enyl ether [cytoplasm]
- RE3420C (RE3420C_1): 1-hydroperoxy-8-carboxyoctyl 3,4-epoxynon-(2E)-enyl ether <=> nonanedioate + (E)-4-oxonon-2-enal [cytoplasm]
- RE3422 (RE3422C): prostaglandin D2 + H(+) <=> 15-deoxy-PGD2 + H2O [cytoplasm]
- RE3430 (RE3430X): NADH + 2 H(+) + 12-oxo-leukotriene B4 <=> NAD(+) + 10,11-dihydro-12-oxo-LTB4 [peroxisome]
- RE3430C (RE3430C_1): NADH + 2 H(+) + 12-oxo-leukotriene B4 <=> NAD(+) + 10,11-dihydro-12-oxo-LTB4 [cytoplasm]. Genes: CBR1
- RE3430 (RE3430M): NADH + 2 H(+) + 12-oxo-leukotriene B4 <=> NAD(+) + 10,11-dihydro-12-oxo-LTB4 [mitochondrion]
- RE3431 (RE3431C): H(+) + 10,11-dihydro-leukotriene B4 <=> 6,7-dihydro-12-epi-LTB4 [cytoplasm]
- Carbonyl Reductase (NADPH) (RE3432C): NADP(+) + 10,11-dihydro-leukotriene B4 <=> NADPH + 10,11-dihydro-12-oxo-LTB4 [cytoplasm]. Genes: CBR1 or CBR3
- Carbonyl Reductase (NADPH) (RE3432X): NADP(+) + 6,7-dihydro-12-epi-LTB4 <=> NADPH + H(+) + 10,11-dihydro-12-oxo-LTB4 [peroxisome]. Genes: DHRS4
- Carbonyl Reductase (NADPH) (HMR_1280): NADP(+) + 6,7-dihydro-12-epi-LTB4 <=> NADPH + H(+) + 10,11-dihydro-12-oxo-LTB4 [cytoplasm]. Genes: CBR1 or CBR3 or DHRS4
- Carbonyl Reductase (NADPH) (RE3432M): NADP(+) + 6,7-dihydro-12-epi-LTB4 <=> NADPH + H(+) + 10,11-dihydro-12-oxo-LTB4 [mitochondrion]. Genes: DHRS4
- Leukotriene-B4 20-Monooxygenase (RE3434C): NADPH + 6,7-dihydro-12-epi-LTB4 + O2 => NADP(+) + 20-OH-10,11-dihydro-leukotriene B4 + H2O [cytoplasm]
- RE3437 (RE3437C): H(+) + 10,11-dihydro-20-trihydroxy-leukotriene B4 <=> 20-COOH-10,11-dihydro-LTB4 + H2O [cytoplasm]
- Carbonyl Reductase (NADPH) (RE3470C): leukotriene B4 + NADP(+) <=> NADPH + 5-oxo-12(S)-hydroxy-eicosa-6E,8Z,10E,14Z-tetraenoate + H(+) [cytoplasm]. Genes: CBR1 or CBR3
- Carbonyl Reductase (NADPH) (RE3470M): leukotriene B4 + NADP(+) <=> NADPH + 5-oxo-12(S)-hydroxy-eicosa-6E,8Z,10E,14Z-tetraenoate + H(+) [mitochondrion]. Genes: DHRS4
- RE3486 (RE3486C): 5-hydroperoxy-EPA <=> Leukotriene A5 + H2O [cytoplasm]
- Prostaglandin-Endoperoxide Synthase (RE3488R): (5Z,8Z,11Z,14Z,17Z)-eicosapentaenoate + O2 => 15(R)-hydroperoxy-EPE [endoplasmic reticulum]. Genes: PTGS1 or PTGS2
- Prostaglandin-Endoperoxide Synthase (RE3488C): (5Z,8Z,11Z,14Z,17Z)-eicosapentaenoate + O2 => 15(R)-hydroperoxy-EPE [cytoplasm]
- RE3490 (RE3490C): (15S)-hydroperoxy-(5Z,8Z,11Z,13E)-eicosatetraenoate <=> (15S)-hydroxy-(5Z,8Z,11Z,13E,17Z)-eicosapentaenoate + H2O [cytoplasm]
- Leukotriene-A4 Hydrolase (RE3491C): Leukotriene A5 + H(+) + H2O <=> leukotriene B5 [cytoplasm]
- RE3493 (RE3493C): 5-hydroperoxy-EPA <=> 5-hydroxy-(6E,8Z,11Z,14Z,17Z)-eicosapentaenoate + H2O [cytoplasm]
- Prostaglandin-E Synthase (RE3496C): PGH3 <=> Prostaglandin E3 [cytoplasm]
- Arachidonate 5-Lipoxygenase (RE3513R): 2 12-hydroxyeicosatetraenoate + O2 => 2 leukotriene B4 [endoplasmic reticulum]
- Arachidonate 5-Lipoxygenase (RE3513C): 2 12-hydroxyeicosatetraenoate + O2 => 2 leukotriene B4 [cytoplasm]
- RE3524 (RE3524R): prostaglandin D2 <=> Delta12-Prostaglandin J2 + H2O [endoplasmic reticulum]
- Arachidonate 12-Lipoxygenase (RE3526C): O2 + 2 5-oxo-(6E,8Z,11Z,14Z)-eicosatetraenoate => 2 5-oxo-12(S)-hydroxy-eicosa-6E,8Z,10E,14Z-tetraenoate [cytoplasm]. Genes: ALOX12
- Arachidonate 12-Lipoxygenase (RE3526M): O2 + 2 5-oxo-(6E,8Z,11Z,14Z)-eicosatetraenoate => 2 5-oxo-12(S)-hydroxy-eicosa-6E,8Z,10E,14Z-tetraenoate [mitochondrion]
- Prostaglandin-A1 Delta-Isomerase (RE3565C): prostaglandin C1 <=> prostaglandin B1 [cytoplasm]
- RE3566 (RE3566C): prostaglandin A2 <=> prostaglandin C2 [cytoplasm]
- RE3568 (RE3568C): prostaglandin A1 + H2O <=> prostaglandin E1 [cytoplasm]
- RE3570 (RE3570C): 15-hydroperoxyeicosa-8Z,11Z,13E-trienoate <=> 15(S)-HETrE + H2O [cytoplasm]
- Carbonyl Reductase (NADPH) (RE3597X): NADP(+) + 20-COOH-10,11-dihydro-LTB4 <=> NADPH + 3 H(+) + W-carboxy leukotriene B4 [peroxisome]. Genes: DHRS4
- Carbonyl Reductase (NADPH) (RE3597C): NADP(+) + 20-COOH-10,11-dihydro-LTB4 <=> NADPH + 3 H(+) + W-carboxy leukotriene B4 [cytoplasm]. Genes: CBR1 or CBR3
- Carbonyl Reductase (NADPH) (RE3597M): NADP(+) + 20-COOH-10,11-dihydro-LTB4 <=> NADPH + 3 H(+) + W-carboxy leukotriene B4 [mitochondrion]. Genes: DHRS4
- RE3629 (RE3629C): acetyl-CoA + S-[2-carboxy-1-(1 H-imidazol-4-yl)ethyl]-L-cysteine => CoA + N-acetyl-S-[2-carboxy-1-(1 H-imidazol-4-yl)ethyl]-L-cysteine + H(+) [cytoplasm]
- Retinol acyltransferase (RETFA): all-trans-retinol + Rtotalcoa c => CoA + Fatty acid retinol [cytoplasm]
- Retinol isomerase (9-cis) (RETI2): all-trans-retinol <=> 9-cis-retinol [cytoplasm]
- Retinol isomerase (13-cis) (RETI3): all-trans-retinol <=> 13-cis-retinol [cytoplasm]
- Beta-galactoside alpha-2,3-sialyltransferase (core 2) (S23T2g): CMP-N-acetyl-beta-neuraminate + Core 2 => CMP + Keratan sulfate II biosynthesis, precursor 1 [Golgi apparatus]. Genes: ST3GAL4 or ST3GAL1 or ST3GAL2
- Beta-galactoside alpha-2,3-sialyltransferase (S23T4g): CMP-N-acetyl-beta-neuraminate + Keratan sulfate II biosynthesis, precursor 1 => CMP + Keratan sulfate II boisynthesis, precursor 2 [Golgi apparatus]. Genes: ST3GAL4 or ST3GAL1 or ST3GAL2
- Beta-galactoside alpha-2,3-sialyltransferase (T antigen) (S23Tg): CMP-N-acetyl-beta-neuraminate + T antigen (core 1) => CMP + sialyl-T antigen [Golgi apparatus]. Genes: ST3GAL1
- Chondroitin 2-sulfotransferase, Golgi (S2T1g): 3'-phosphoadenylyl sulfate + Chondroitin sulfate C (GalNAc6S-GlcA) and D (GlcNAc6S-GlcA2S), precursor 1 => Chondroitin sulfate D (GlcNAc6S-GlcA2S) precursor 2 + adenosine 3',5'-bisphosphate [Golgi apparatus]. Genes: UST
- Chondroitin 2-sulfotransferase, Golgi (S2T2g): Chondroitin sulfate D (GlcNAc6S-GlcA2S), precursor 5 + 3'-phosphoadenylyl sulfate => adenosine 3',5'-bisphosphate + Chondroitin sulfate D (GlcNAc6S-GlcA2S) proteoglycan [Golgi apparatus]. Genes: UST
- Uronyl 2-sulfotransferase, Golgi (S2T3g): Chondroitin sulfate B (IdoA2S-GalNAc4s), precursor 5 + 3'-phosphoadenylyl sulfate => adenosine 3',5'-bisphosphate + Chondroitin sulfate B / dermatan sulfate (IdoA2S-GalNAc4S) proteoglycan [Golgi apparatus]. Genes: UST
- Uronyl 2-sulfotransferase, Golgi (S2T4g): 2 3'-phosphoadenylyl sulfate + Heparan sulfate, precursor 11 => 2 adenosine 3',5'-bisphosphate + Heparan sulfate, precursor 12 [Golgi apparatus]. Genes: HS2ST1
- Iduronate-2-sulfatase, lysosomal (S2TASE1ly): Heparan sulfate, degradation product 15 + H2O => Heparan sulfate, degradation product 16 + sulfate [lysosome]. Genes: IDS
- Iduronate-2-sulfatase, lysosomal (S2TASE2ly): Heparan sulfate, degradation product 21 + H2O => Heparan sulfate, degradation product 22 + sulfate [lysosome]. Genes: IDS
- Iduronate-2-sulfatase, lysosomal (S2TASE3ly): Chondroitin sulfate B / dermatan sulfate (IdoA2S-GalNAc4S), degradation product 2 + H2O => Chondroitin sulfate B / dermatan sulfate (IdoA2S-GalNAc4S), degradation product 3 + sulfate [lysosome]. Genes: IDS
- Glucuronate-2-sulfatase, lysosomal (S2TASE4ly): Chondroitin sulfate D (GlcNAc6S-GlcA2S), degradation product 2 + H2O => Chondroitin sulfate D (GlcNAc6S-GlcA2S), degradation product 3 + sulfate [lysosome]
- Glucuronate-2-sulfatase, lysosomal (S2TASE5ly): Chondroitin sulfate D (GlcNAc6S-GlcA2S), degradation product 6 + H2O => sulfate + Chondroitin sulfate C (GalNAc6S-GlcA), degradation product 5 [lysosome]
- Heparin-glucosamine 3-O-sulfotransferase (S3T1g): 3'-phosphoadenylyl sulfate + Heparan sulfate, precursor 13 => adenosine 3',5'-bisphosphate + Heparan sulfate, precursor 14 [Golgi apparatus]. Genes: HS3ST1 or HS3ST4 or HS3ST5
- Heparin-glucosamine 3-O-sulfotransferase (S3T2g): 3'-phosphoadenylyl sulfate + Heparan sulfate, precursor 14 => adenosine 3',5'-bisphosphate + Heparan sulfate, precursor 15 [Golgi apparatus]. Genes: HS3ST2 or HS3ST4 or HS3ST5
- Heparin-glucosamine 3-O-sulfotransferase (S3T3g): 3'-phosphoadenylyl sulfate + Heparan sulfate, precursor 15 => adenosine 3',5'-bisphosphate + Heparan sulfate proteoglycan [Golgi apparatus]. Genes: HS3ST4 or HS3ST6 or HS3ST3A1 or HS3ST3B1
- N-acetylglucosamine-3-sulfatase, lysosomal (S3TASE1ly): Heparan sulfate, degradation product 10 + H2O <=> Heparan sulfate, degradation product 11 + sulfate [lysosome]
- N-acetylglucosamine-3-sulfatase, lysosomal (S3TASE2ly): Heparan sulfate, degradation product 17 + H2O <=> Heparan sulfate, degradation product 18 + sulfate [lysosome]
- N-acetylglucosamine-3-sulfatase, lysosomal (S3TASE3ly): Heparan sulfate, degradation product 23 + H2O <=> Heparan sulfate, degradation product 24 + sulfate [lysosome]
- Chondroitin 4-sulfotransferase, Golgi apparatus (S4T1g): 2 3'-phosphoadenylyl sulfate + Chondroitin sulfate precursor (GalNAc-GlcA-(Gal)2-Xyl-L-Ser (protein)) => 2 adenosine 3',5'-bisphosphate + Chondroitin sulfate A (GalNAc4S-GlcA), B (IdoA2S-GalNAc4S), and E (GalNAc4,6diS-GlcA), precursor 1 [Golgi apparatus]. Genes: CHST11 or CHST12 or CHST13 or CHST14
- Chondroitin 4-sulfotransferase, Golgi apparatus (S4T2g): 3'-phosphoadenylyl sulfate + Chondroitin sulfate A (GalNAc4S-GlcA) and B (IdoA2S-GalNAc4S), precursor 3 => adenosine 3',5'-bisphosphate + Chondroitin sulfate A (GalNAc4S-GlcA) proteoglycan [Golgi apparatus]. Genes: CHST11 or CHST12 or CHST13 or CHST14
- Chondroitin 4-sulfotransferase, Golgi apparatus (S4T3g): 3'-phosphoadenylyl sulfate + Chondroitin sulfate E (GalNAc4,6diS-GlcA), precursor 4 => Chondroitin sulfate E (GalNAc4,6diS-GlcA), precursor 5a + adenosine 3',5'-bisphosphate [Golgi apparatus]. Genes: CHST11 or CHST12 or CHST13 or CHST14
- Chondroitin 4-sulfotransferase, Golgi apparatus (S4T4g): 2 3'-phosphoadenylyl sulfate + Chondroitin sulfate C (GalNAc6S-GlcA) and D (GlcNAc6S-GlcA2S), precursor 1 => 2 adenosine 3',5'-bisphosphate + Chondroitin sulfate E (GalNAc4,6diS-GlcA), precursor 2 [Golgi apparatus]
- Chondroitin 4-sulfotransferase, Golgi apparatus (S4T5g): Chondroitin sulfate E (GalNAc4,6diS-GlcA), precursor 5b + 3'-phosphoadenylyl sulfate => adenosine 3',5'-bisphosphate + Chondroitin sulfate E (GalNAc4,6diS-GlcA) proteoglycan [Golgi apparatus]
- Chondroitin 4-sulfotransferase, Golgi apparatus (S4T6g): Chondroitin sulfate B (IdoA2S-GalNAc4S), precursor 4 + 3'-phosphoadenylyl sulfate => Chondroitin sulfate B (IdoA2S-GalNAc4s), precursor 5 + adenosine 3',5'-bisphosphate [Golgi apparatus]. Genes: CHST11 or CHST12 or CHST13 or CHST14
- N-acetylgalactosamine-4-sulfatase, lysosomal (S4TASE1ly): Chondroitin sulfate A (GalNAc4S-GlcA), degradation product 1 + sulfate <=> Chondroitin sulfate A (GalNAc4S-GlcA), free chain + H2O [lysosome]. Genes: ARSB
- N-acetylgalactosamine-4-sulfatase, lysosomal (S4TASE2ly): Chondroitin sulfate A (GalNAc4S-GlcA), degradation product 4 + sulfate <=> Chondroitin sulfate A (GalNAc4S-GlcA), degradation product 3 + H2O [lysosome]. Genes: ARSB
- N-acetylgalactosamine-4-sulfatase, lysosomal (S4TASE3ly): Chondroitin sulfate B / dermatan sulfate (IdoA2S-GalNAc4S), degradation product 1 + sulfate <=> Chondroitin sulfate B / dermatan sulfate (IdoA2S-GalNAc4S), free chain + H2O [lysosome]. Genes: ARSB
- N-acetylgalactosamine-4-sulfatase, lysosomal (S4TASE4ly): Chondroitin sulfate E (GalNAc4,6diS-GlcA), degradation product 1 + sulfate <=> Chondroitin sulfate E (GalNAc4,6diS-GlcA), free chain + H2O [lysosome]. Genes: ARSB
- N-acetylgalactosamine-4-sulfatase, lysosomal (S4TASE5ly): Chondroitin sulfate E (GalNAc4,6diS-GlcA), degradation product 5 + sulfate <=> Chondroitin sulfate E (GalNAc4,6diS-GlcA), degradation product 4 + H2O [lysosome]. Genes: ARSB
- Galactose/N-acetylglucosamine 6-O-sulfotransferase, Golgi apparatus (S6T16g): 3'-phosphoadenylyl sulfate + Keratan sulfate II biosynthesis, precursor 5 => adenosine 3',5'-bisphosphate + Keratan sulfate II biosynthesis, precursor 6 [Golgi apparatus]. Genes: CHST2 or CHST4 or CHST5 or CHST6
- Galactose/N-acetylglucosamine 6-O-sulfotransferase, Golgi apparatus (S6T17g): 3'-phosphoadenylyl sulfate + Keratan sulfate II biosynthesis, precursor 8 => adenosine 3',5'-bisphosphate + Keratan sulfate II biosynthesis, precursor 9 [Golgi apparatus]. Genes: CHST2 or CHST4 or CHST5 or CHST6
- Galactose/N-acetylglucosamine 6-O-sulfotransferase, Golgi apparatus (S6T18g): 3'-phosphoadenylyl sulfate + Keratan sulfate II biosynthesis, precursor 10 => adenosine 3',5'-bisphosphate + Keratan sulfate II (core 4-linked) [Golgi apparatus]. Genes: CHST1 or CHST3
- Chondroitin 6-sulfotransferase, Golgi apparatus (S6T19g): 2 3'-phosphoadenylyl sulfate + Chondroitin sulfate precursor (GalNAc-GlcA-(Gal)2-Xyl-L-Ser (protein)) => 2 adenosine 3',5'-bisphosphate + Chondroitin sulfate C (GalNAc6S-GlcA) and D (GlcNAc6S-GlcA2S), precursor 1 [Golgi apparatus]. Genes: CHST7 or CHST3
- Galactose/N-acetylglucosamine 6-O-sulfotransferase, Golgi apparatus (S6T1g): 3'-phosphoadenylyl sulfate + Keratan sulfate II biosynthesis, precursor 5 => adenosine 3',5'-bisphosphate + Keratan sulfate II biosynthesis, precursor 6 [Golgi apparatus]. Genes: CHST2 or CHST4 or CHST5 or CHST6
- Chondroitin 6-sulfotransferase, Golgi apparatus (S6T20g): Chondroitin sulfate C (GalNAc6S-GlcA), precursor 3 + 3'-phosphoadenylyl sulfate => adenosine 3',5'-bisphosphate + Chondroitin sulfate C (GalNAc6S-GlcA) proteoglycan [Golgi apparatus]. Genes: CHST7 or CHST3
- Chondroitin 6-sulfotransferase, Golgi apparatus (S6T21g): Chondroitin sulfate D (GlcNAc6S-GlcA2S), precursor 4 + 3'-phosphoadenylyl sulfate => Chondroitin sulfate D (GlcNAc6S-GlcA2S), precursor 5 + adenosine 3',5'-bisphosphate [Golgi apparatus]. Genes: CHST7 or CHST3
- Chondroitin 6-sulfotransferase, Golgi apparatus (S6T22g): 2 3'-phosphoadenylyl sulfate + Chondroitin sulfate A (GalNAc4S-GlcA), B (IdoA2S-GalNAc4S), and E (GalNAc4,6diS-GlcA), precursor 1 => 2 adenosine 3',5'-bisphosphate + Chondroitin sulfate E (GalNAc4,6diS-GlcA), precursor 2 [Golgi apparatus]. Genes: CHST7
- Chondroitin 6-sulfotransferase, Golgi apparatus (S6T23g): Chondroitin sulfate E (GalNAc4,6diS-GlcA), precursor 5a + 3'-phosphoadenylyl sulfate => adenosine 3',5'-bisphosphate + Chondroitin sulfate E (GalNAc4,6diS-GlcA) proteoglycan [Golgi apparatus]. Genes: CHST7
- Chondroitin 6-sulfotransferase, Golgi apparatus (S6T24g): 3'-phosphoadenylyl sulfate + Chondroitin sulfate E (GalNAc4,6diS-GlcA), precursor 4 => Chondroitin sulfate E (GalNAc4,6diS-GlcA), precursor 5b + adenosine 3',5'-bisphosphate [Golgi apparatus]. Genes: CHST7 or CHST3
- Heparan sulfate 6-sulfotransferase, Golgi apparatus (S6T25g): 3 3'-phosphoadenylyl sulfate + Heparan sulfate, precursor 12 => 3 adenosine 3',5'-bisphosphate + Heparan sulfate, precursor 13 [Golgi apparatus]. Genes: HS6ST1 or HS6ST3 or HS6ST2
- Galactose/N-acetylglucosamine 6-O-sulfotransferase, Golgi apparatus (S6T2g): 3'-phosphoadenylyl sulfate + Keratan sulfate II biosynthesis, precursor 8 => adenosine 3',5'-bisphosphate + Keratan sulfate II biosynthesis, precursor 9 [Golgi apparatus]. Genes: CHST2 or CHST4 or CHST5 or CHST6
- Galactose/N-acetylglucosamine 6-O-sulfotransferase, Golgi apparatus (S6T3g): 3'-phosphoadenylyl sulfate + Keratan sulfate II biosynthesis, precursor 10 => adenosine 3',5'-bisphosphate + Keratan sulfate II (core 2-linked) [Golgi apparatus]. Genes: CHST1 or CHST3
- Galactose-6-sulfate sulfatase, lysosomal (S6TASE10ly): Keratan sulfate I, degradation product 4 + H2O <=> Keratan sulfate I, degradation product 5 + sulfate [lysosome]. Genes: GLB1 and GALNS and NEU1 and CTSA
- N-acetylglucosamine-6-sulfatase, lysosomal (S6TASE11ly): Keratan sulfate I, degradation product 7 + sulfate <=> Keratan sulfate I, degradation product 6 + H2O [lysosome]. Genes: GNS
- N-acetylglucosamine-6-sulfatase, lysosomal (S6TASE12ly): Keratan sulfate I, degradation product 10 + sulfate <=> Keratan sulfate I, degradation product 9 + H2O [lysosome]. Genes: GNS
- N-acetylglucosamine-6-sulfatase, lysosomal (S6TASE13ly): Keratan sulfate I, degradation product 13 + sulfate <=> Keratan sulfate I, degradation product 12 + H2O [lysosome]. Genes: GNS
- N-acetylglucosamine-6-sulfatase, lysosomal (S6TASE14ly): Keratan sulfate I, degradation product 16 + sulfate <=> Keratan sulfate I, degradation product 15 + H2O [lysosome]. Genes: GNS
- N-acetylglucosamine-6-sulfatase, lysosomal (S6TASE15ly): Keratan sulfate I, degradation product 19 + sulfate <=> Keratan sulfate I, degradation product 18 + H2O [lysosome]. Genes: GNS
- N-acetylglucosamine-6-sulfatase, lysosomal (S6TASE16ly): Keratan sulfate I, degradation product 22 + sulfate <=> Keratan sulfate I, degradation product 21 + H2O [lysosome]. Genes: GNS
- N-acetylglucosamine-6-sulfatase, lysosomal (S6TASE17ly): Keratan sulfate I, degradation product 25 + sulfate <=> Keratan sulfate I, degradation product 24 + H2O [lysosome]. Genes: GNS
- N-acetylglucosamine-6-sulfatase, lysosomal (S6TASE18ly): Keratan sulfate I, degradation product 28 + sulfate <=> Keratan sulfate I, degradation product 27 + H2O [lysosome]. Genes: GNS
- N-acetylglucosamine-6-sulfatase, lysosomal (S6TASE19ly): Keratan sulfate I, degradation product 31 + sulfate <=> Keratan sulfate I, degradation product 30 + H2O [lysosome]. Genes: GNS
- N-acetylglucosamine-6-sulfatase, lysosomal (S6TASE1ly): Heparan sulfate, degradation product 1 + sulfate <=> Heparan sulfate, free chain + H2O [lysosome]. Genes: GNS
- N-acetylglucosamine-6-sulfatase, lysosomal (S6TASE20ly): Keratan sulfate I, degradation product 34 + sulfate <=> Keratan sulfate I, degradation product 33 + H2O [lysosome]. Genes: GNS
- N-acetylglucosamine-6-sulfatase, lysosomal (S6TASE21ly): Keratan sulfate I, degradation product 37 + sulfate <=> Keratan sulfate I, degradation product 36 + H2O [lysosome]. Genes: GNS
- Galactose-6-sulfate sulfatase, lysosomal (S6TASE22ly): Keratan sulfate II (core 2-linked), degradation product 1 + H2O <=> Keratan sulfate II (core 2-linked), degradation product 2 + sulfate [lysosome]. Genes: GLB1 and GALNS and NEU1 and CTSA
- N-acetylglucosamine-6-sulfatase, lysosomal (S6TASE23ly): Keratan sulfate II (core 2-linked), degradation product 4 + sulfate <=> Keratan sulfate II (core 2-linked), degradation product 3 + H2O [lysosome]. Genes: GNS
- N-acetylglucosamine-6-sulfatase, lysosomal (S6TASE24ly): Keratan sulfate II (core 2-linked), degradation product 7 + sulfate <=> Keratan sulfate II (core 2-linked), degradation product 6 + H2O [lysosome]. Genes: GNS
- Galactose-6-sulfate sulfatase, lysosomal (S6TASE25ly): Keratan sulfate II (core 4-linked), degradation product 1 + H2O <=> Keratan sulfate II (core 4-linked), degradation product 2 + sulfate [lysosome]. Genes: GLB1 and GALNS and NEU1 and CTSA
- N-acetylglucosamine-6-sulfatase, lysosomal (S6TASE26ly): Keratan sulfate II (core 4-linked), degradation product 4 + sulfate <=> Keratan sulfate II (core 4-linked), degradation product 3 + H2O [lysosome]. Genes: GNS
- N-acetylglucosamine-6-sulfatase, lysosomal (S6TASE2ly): Heparan sulfate, degradation product 5 + H2O <=> Heparan sulfate, degradation product 6 + sulfate [lysosome]. Genes: GNS
- N-acetylglucosamine-6-sulfatase, lysosomal (S6TASE3ly): Heparan sulfate, degradation product 11 + H2O <=> Heparan sulfate, degradation product 12 + sulfate [lysosome]. Genes: GNS
- N-acetylgalactosamine-6-sulfatase, lysosomal (S6TASE4ly): Chondroitin sulfate C (GalNAc6S-GlcA), degradation product 1 + sulfate <=> Chondroitin sulfate C (GalNAc6S-GlcA), free chain + H2O [lysosome]. Genes: GLB1 and GALNS and NEU1 and CTSA
- N-acetylgalactosamine-6-sulfatase, lysosomal (S6TASE5ly): Chondroitin sulfate C (GalNAc6S-GlcA), degradation product 4 + sulfate <=> Chondroitin sulfate C (GalNAc6S-GlcA), degradation product 3 + H2O [lysosome]. Genes: GLB1 and GALNS and NEU1 and CTSA
- N-acetylgalactosamine-6-sulfatase, lysosomal (S6TASE6ly): Chondroitin sulfate D (GlcNAc6S-GlcA2S), degradation product 1 + sulfate <=> Chondroitin sulfate D (GlcNAc6S-GlcA2S), free chain + H2O [lysosome]. Genes: GLB1 and GALNS and NEU1 and CTSA
- N-acetylgalactosamine-6-sulfatase, lysosomal (S6TASE7ly): Chondroitin sulfate D (GlcNAc6S-GlcA2S), degradation product 5 + sulfate <=> Chondroitin sulfate D (GlcNAc6S-GlcA2S), degradation product 4 + H2O [lysosome]. Genes: GLB1 and GALNS and NEU1 and CTSA
- N-acetylgalactosamine-6-sulfatase, lysosomal (S6TASE8ly): Chondroitin sulfate E (GalNAc4,6diS-GlcA), degradation product 1 + H2O <=> Chondroitin sulfate E (GalNAc4,6diS-GlcA), degradation product 2 + sulfate [lysosome]. Genes: GLB1 and GALNS and NEU1 and CTSA
- N-acetylgalactosamine-6-sulfatase, lysosomal (S6TASE9ly): Chondroitin sulfate E (GalNAc4,6diS-GlcA), degradation product 5 + H2O <=> Chondroitin sulfate E (GalNAc4,6diS-GlcA), degradation product 6 + sulfate [lysosome]. Genes: GLB1 and GALNS and NEU1 and CTSA
- Sarcosine dehydrogenase (m) (SARDHm): (6S)-5,6,7,8-tetrahydrofolate + FAD + sarcosine => FADH2 + (6R)-5,10-methylene-5,6,7,8-tetrahydrofolate + 2 H(+) + glycine [mitochondrion]. Genes: SARDH
- Activation of sebacic acidd (SEBACACT): CoA + ATP + decanedioate => diphosphate + AMP + decanedioyl-CoA [cytoplasm]
- Thioesterification of sebacoylcoa for release into cytosol (SEBCOAPET): decanedioyl-CoA + H2O => CoA + H(+) + decanedioate [peroxisome]. Genes: ACOT8
- Formation of sulfocysteine (SFCYSc): sulfite + L-cysteine <=> S-sulfo-L-cysteine [cytoplasm]
- Sphingosine-1-phosphate lyase (SGPL12r): sphing-4-enine 1-phosphate + H2O => hexadecanoate + phosphoethanolamine + H(+) [endoplasmic reticulum]. Genes: SGPL1
- Sialidase, lysosomal (SIAASEly): De-Fuc, reducing GlcNAc removed form of PA6 (w/o peptide linkage) + 2 H2O => 2 N-acetyl-beta-neuraminate + De-Fuc, reducing GlcNAc removed, de-Sia form of PA6 (w/o peptide linkage) [lysosome]. Genes: GLB1 and GALNS and NEU1 and CTSA
- Sialidase, lysosomal (SIAASE2ly): Keratan sulfate I, degradation product 3 + H2O => N-acetyl-beta-neuraminate + Keratan sulfate I, degradation product 4 [lysosome]. Genes: GLB1 and GALNS and NEU1 and CTSA
- Sialidase, lysosomal (SIAASE3ly): Keratan sulfate II (core 2-linked) + H2O => N-acetyl-beta-neuraminate + Keratan sulfate II (core 2-linked), degradation product 1 [lysosome]. Genes: GLB1 and GALNS and NEU1 and CTSA
- Sialidase, lysosomal (SIAASE4ly): Keratan sulfate II (core 4-linked) + H2O => N-acetyl-beta-neuraminate + Keratan sulfate II (core 4-linked), degradation product 1 [lysosome]. Genes: GLB1 and GALNS and NEU1 and CTSA
- Beta-galactoside alpha-2,3-sialyltransferase, Golgi apparatus (SIAT4Bg): CMP-N-acetyl-beta-neuraminate + a globoside GalGb4Cer (d18:1(4E)) => CMP + Sialyl galactosylgloboside (homo sapiens) [Golgi apparatus]. Genes: ST3GAL2
- Lactosylceramide alpha-2,3-sialyltransferase, Golgi apparatus (SIAT9g): CMP-N-acetyl-beta-neuraminate + beta-D-galactosyl-N-(tetracosanoyl)sphingosine => CMP + Ganglioside GM3 (homo sapiens) [Golgi apparatus]. Genes: ST3GAL5
- Lactosylceramide Alpha-2, 3-Sialyltransferase (HMR_0824): CMP-N-acetyl-beta-neuraminate + beta-D-galactosyl-N-(tetracosanoyl)sphingosine => CMP + Ganglioside GM3 (homo sapiens) [cytoplasm]. Genes: ST3GAL5
- Sphingomyelin phosphodiesterase 3, neutral membrane (neutral sphingomyelinase II) (SMPD3g): Sphingomyelin (homo sapiens) + H2O => Ceramide (homo sapiens) + phosphocholine [Golgi apparatus]. Genes: ENPP7 or SMPD3 or SMPD4
- Sphingomyelin phosphodiesterase 3, neutral membrane (neutral sphingomyelinase II) (SMPD3l): Sphingomyelin (homo sapiens) + H2O => Ceramide (homo sapiens) + phosphocholine [lysosome]. Genes: SMPD1 or SMPD3
- Sphingomyelin Phosphodiesterase (HMR_0795): Sphingomyelin (homo sapiens) + H2O => Ceramide (homo sapiens) + phosphocholine [cytoplasm]. Genes: SMPD1 or ENPP7 or SMPD3 or SMPD4 or SMPD2
- Neutral Sphingomyelinase (SPMD3n): Sphingomyelin (homo sapiens) + H2O => Ceramide (homo sapiens) + phosphocholine [nucleus]. Genes: SMPD3
- Sphingomyelin Synthase 1 Or Sphingomyelin Synthase 2 (SMS1S2): Ceramide (homo sapiens) + phosphatidylcholine(1+) => Sphingomyelin (homo sapiens) + Diacylglycerol (homo sapiens) [Golgi apparatus]. Genes: SGMS2 or SGMS1
- Sphingomyelin Synthase 2 (SMS21e): Ceramide (homo sapiens) + phosphatidylcholine(1+) => Sphingomyelin (homo sapiens) + Diacylglycerol (homo sapiens) [extracellular region]. Genes: SGMS2
- Sphingomyelin synthase (homo sapiens) (SMS): Ceramide (homo sapiens) + phosphatidylcholine(1+) => Sphingomyelin (homo sapiens) + Diacylglycerol (homo sapiens) [cytoplasm]. Genes: SGMS1
- Sphingomyelin Synthase (SMSn): Ceramide (homo sapiens) + phosphatidylcholine(1+) => Sphingomyelin (homo sapiens) + Diacylglycerol (homo sapiens) [nucleus]
- Sterol O-acyltransferase (acyl-Coenzyme A: cholesterol acyltransferase) 1 (SOAT12): cholesterol + R group 2 Coenzyme A homo sapiens => CoA + Cholesterol ester [cytoplasm]. Genes: SOAT1
- CMP-N-acetylneuraminate-beta-galactosamide-alpha-2,3-sialyltransferase, Golgi apparatus (ST3GAL22g): a ganglioside GM1 (d18:1(4E)) + CMP-N-acetyl-beta-neuraminate => CMP + GD1a (homo sapiens) [Golgi apparatus]. Genes: ST3GAL2
- Beta-Galactoside Alpha-2, 3-Sialyltransferase (HMR_0837): a ganglioside GM1 (d18:1(4E)) + CMP-N-acetyl-beta-neuraminate => CMP + GD1a (homo sapiens) [cytoplasm]. Genes: ST3GAL4 or ST3GAL1 or ST3GAL2
- CMP-N-acetylneuraminate-beta-galactosamide-alpha-2,3-sialyltransferase, Golgi apparatus (ST3GAL23g): CMP-N-acetyl-beta-neuraminate + a ganglioside GD1b (d18:1(4E)) => CMP + GT1b [Golgi apparatus]. Genes: ST3GAL2
- Beta-Galactoside Alpha-2, 3-Sialyltransferase (HMR_0844): CMP-N-acetyl-beta-neuraminate + a ganglioside GD1b (d18:1(4E)) => CMP + GT1b [cytoplasm]. Genes: ST3GAL4 or ST3GAL1 or ST3GAL2
- ST3 beta-galactoside alpha-2,3-sialyltransferase 3 (ST3GAL31g): CMP-N-acetyl-beta-neuraminate + a beta-D-Gal-(1->3)-beta-D-GlcNAc-(1->3)-beta-D-Gal-(1->4)-beta-D-Glc-(1<->1')-Cer(d18:1(4E)) => CMP + (Gal)3 (Glc)1 (GlcNAc)1 (Cer)1 [Golgi apparatus]. Genes: ST3GAL3
- Type 2 lactosamine alpha-2,3-sialyltransferase (ST3GAL62g): CMP-N-acetyl-beta-neuraminate + I-antigen => CMP + VI3NeuAc-nLc6Cer [Golgi apparatus]. Genes: ST3GAL6
- HMR 0910 (HMR_0910): CMP-N-acetyl-beta-neuraminate + I-antigen => CMP + VI3NeuAc-nLc6Cer [cytoplasm]. Genes: ST3GAL6
- Alpha-N-acetylgalactosaminide alpha-2,6-sialyltransferase 2 (ST6GALNAC21): CMP-N-acetyl-beta-neuraminate + Sialyl galactosylgloboside (homo sapiens) => CMP + Sialyl (1,3) sialyl (2,6) galactosylgloboside (homo sapiens) [Golgi apparatus]. Genes: ST6GALNAC2
- Alpha-N-acetylgalactosaminide alpha-2,6-sialyltransferase 2 (ST6GALNAC22): CMP-N-acetyl-beta-neuraminate + Sialyl galactosylgloboside (homo sapiens) => CMP + Sialyl (2,3) sialyl (2,6) galactosylgloboside (homo sapiens) [Golgi apparatus]. Genes: ST6GALNAC2
- Alpha-N-acetylgalactosaminide alpha-2,6-sialyltransferase 2 (ST6GALNAC23): CMP-N-acetyl-beta-neuraminate + a ganglioside GA2 (d18:1(4E)) => CMP + GM2alpha (homo sapiens) [Golgi apparatus]. Genes: ST6GALNAC2
- Alpha-N-acetylgalactosaminide alpha-2,6-sialyltransferase 2 (ST6GALNAC24): CMP-N-acetyl-beta-neuraminate + a ganglioside GM1alpha (d18:1(4E)) => CMP + GD1beta (homo sapiens) [Golgi apparatus]. Genes: ST6GALNAC2
- Alpha-N-acetylgalactosaminide alpha-2,6-sialyltransferase 2 (ST6GALNAC26): CMP-N-acetyl-beta-neuraminate + GT1aalpha (homo sapiens) => CMP + GQ1balpha (homo sapiens) [Golgi apparatus]. Genes: ST6GALNAC2
- Alpha-N-acetylgalactosaminide alpha-2,6-sialyltransferase 2 (ST6GALNAC27): CMP-N-acetyl-beta-neuraminate + GT1c (homo sapiens) => CMP + GQ1c (homo sapiens) [Golgi apparatus]. Genes: ST6GALNAC2
- Alpha-N-acetylgalactosaminide alpha-2,6-sialyltransferase 2 (ST6GALNAC28): CMP-N-acetyl-beta-neuraminate + GQ1c (homo sapiens) => CMP + GP1c (homo sapiens) [Golgi apparatus]. Genes: ST6GALNAC2
- Sialytransferase 7 ((alpha-N-acetylneuraminyl 2,3-betagalactosyl-1,3)-N-acetyl galactosaminide alpha-2,6-sialytransferase) F (ST6GALNAC61): CMP-N-acetyl-beta-neuraminate + GD1a (homo sapiens) => CMP + GT1aalpha (homo sapiens) [Golgi apparatus]. Genes: ST6GALNAC2
- Sialytransferase 7 ((alpha-N-acetylneuraminyl 2,3-betagalactosyl-1,3)-N-acetyl galactosaminide alpha-2,6-sialytransferase) F (ST6GALNAC62): CMP-N-acetyl-beta-neuraminate + GT1b => CMP + GQ1balpha (homo sapiens) [Golgi apparatus]. Genes: ST6GALNAC6
- HMR 0848 (HMR_0848): CMP-N-acetyl-beta-neuraminate + GT1b => CMP + GQ1balpha (homo sapiens) [cytoplasm]. Genes: ST6GALNAC6
- Beta-galactoside alpha-2,3-sialyltransferase (ST8SIA11): CMP-N-acetyl-beta-neuraminate + Sialyl galactosylgloboside (homo sapiens) => CMP + Disialyl galactosylgloboside (homo sapiens) [Golgi apparatus]. Genes: ST8SIA1
- Beta-galactoside alpha-2,3-sialyltransferase (ST8SIA12): CMP-N-acetyl-beta-neuraminate + Ganglioside GM3 (homo sapiens) => CMP + GD3 (homo sapiens) [Golgi apparatus]. Genes: ST8SIA1
- Alpha-N-Acetylneuraminate Alpha-2, 8-Sialyltransferase (ST8SIA13e): CMP-N-acetyl-beta-neuraminate + Ganglioside GM3 (homo sapiens) => CMP + GD3 (homo sapiens) [extracellular region]. Genes: ST8SIA4
- Alpha-N-Acetylneuraminate Alpha-2, 8-Sialyltransferase (HMR_0841): CMP-N-acetyl-beta-neuraminate + Ganglioside GM3 (homo sapiens) => CMP + GD3 (homo sapiens) [cytoplasm]. Genes: ST8SIA1
- Beta-galactoside alpha-2,3-sialyltransferase (ST8SIA51g): CMP-N-acetyl-beta-neuraminate + GD3 (homo sapiens) => CMP + GT3 (homo sapiens) [Golgi apparatus]. Genes: ST8SIA5
- Alpha-N-Acetylneuraminate Alpha-2, 8-Sialyltransferase (HMR_0855): CMP-N-acetyl-beta-neuraminate + GD3 (homo sapiens) => CMP + GT3 (homo sapiens) [cytoplasm]. Genes: ST8SIA1 or ST8SIA5
- Beta-galactoside alpha-2,3-sialyltransferase (ST8SIA52g): CMP-N-acetyl-beta-neuraminate + GT1b => CMP + GQ1b (homo sapiens) [Golgi apparatus]. Genes: ST8SIA5
- HMR 0846 (HMR_0846): CMP-N-acetyl-beta-neuraminate + GT1b => CMP + GQ1b (homo sapiens) [cytoplasm]. Genes: ST8SIA5
- Beta-galactoside alpha-2,3-sialyltransferase (ST8SIA53g): CMP-N-acetyl-beta-neuraminate + GD1a (homo sapiens) => CMP + GT1a (homo sapiens) [Golgi apparatus]. Genes: ST8SIA5
- HMR 0839 (HMR_0839): CMP-N-acetyl-beta-neuraminate + GD1a (homo sapiens) => CMP + GT1a (homo sapiens) [cytoplasm]. Genes: ST8SIA5
- Beta-galactoside alpha-2,3-sialyltransferase (ST8SIA54g): CMP-N-acetyl-beta-neuraminate + a ganglioside GM1b (d18:1(4E)) => CMP + GD1c (homo sapiens) [Golgi apparatus]. Genes: ST8SIA5
- HMR 0822 (HMR_0822): CMP-N-acetyl-beta-neuraminate + a ganglioside GM1b (d18:1(4E)) => CMP + GD1c (homo sapiens) [cytoplasm]. Genes: ST8SIA5
- Beta-galactoside alpha-2,3-sialyltransferase (ST8SIA55g): CMP-N-acetyl-beta-neuraminate + GQ1c (homo sapiens) => CMP + GP1c alpha (homo sapiens) [Golgi apparatus]. Genes: ST8SIA5
- Alpha-2,8-sialyltransferase 8E (ST8SIA56g): CMP-N-acetyl-beta-neuraminate + Sialyl-3-paragloboside => CMP + 3',8'-LD1 [Golgi apparatus]. Genes: ST8SIA5
- Alpha-N-Acetylneuraminate Alpha-2, 8-Sialyltransferase (HMR_0877): CMP-N-acetyl-beta-neuraminate + Sialyl-3-paragloboside => CMP + 3',8'-LD1 [cytoplasm]. Genes: ST8SIA1
- Carnitine O-Acetyltransferase (HMR_2862): (6Z,9Z,12Z,15Z)-octadecatetraenoyl-CoA + (R)-carnitine <=> CoA + Stearidonyl carnitine [endoplasmic reticulum]. Genes: CRAT
- Carnitine O-palmitoyltransferase (STRDNCCPT1): (6Z,9Z,12Z,15Z)-octadecatetraenoyl-CoA + (R)-carnitine <=> CoA + Stearidonyl carnitine [cytoplasm]. Genes: CPT1C or CPT1A or CPT1B
- Carnitine transferase (STRDNCCPT2): (6Z,9Z,12Z,15Z)-octadecatetraenoyl-CoA + (R)-carnitine <=> CoA + Stearidonyl carnitine [mitochondrion]. Genes: CPT2
- Production of succinyl carnitine (SUCCCROT): succinyl-CoA + (R)-carnitine + H(+) <=> CoA + O-succinylcarnitine [peroxisome]. Genes: CROT
- Succ->C4Dcc (FAOXC4C4DCc): succinyl-CoA + (R)-carnitine + H(+) <=> CoA + O-succinylcarnitine [cytoplasm]. Genes: CPT1C or CPT1A or CPT1B
- Carnitine O-palmitoyltransferase (TETPENT3CPT1): (9Z,12Z,15Z,18Z,21Z)-tetracosapentaenoyl-CoA + (R)-carnitine <=> CoA + Tetracosapentaenoyl carnitine [cytoplasm]. Genes: CPT1C or CPT1A or CPT1B
- Carnitine transferase (TETPENT3CPT2): (9Z,12Z,15Z,18Z,21Z)-tetracosapentaenoyl-CoA + (R)-carnitine <=> CoA + Tetracosapentaenoyl carnitine [mitochondrion]. Genes: CPT2
- Carnitine O-palmitoyltransferase (TETPENT6CPT1): (6Z,9Z,12Z,15Z,18Z)-tetracosapentaenoyl-CoA + (R)-carnitine <=> CoA + Tetracosapentaenoyl carnitine [cytoplasm]. Genes: CPT1C or CPT1A or CPT1B
- Carnitine transferase (TETPENT6CPT2): (6Z,9Z,12Z,15Z,18Z)-tetracosapentaenoyl-CoA + (R)-carnitine <=> CoA + Tetracosapentaenoyl carnitine [mitochondrion]. Genes: CPT2
- Carnitine O-palmitoyltransferase (TETTET6CPT1): (9Z,12Z,15Z,18Z)-tetracosatetraenoyl-CoA + (R)-carnitine <=> CoA + Tetracosatetraenoyl carnitine [cytoplasm]. Genes: CPT1C or CPT1A or CPT1B
- Carnitine transferase (TETTET6CPT2): (9Z,12Z,15Z,18Z)-tetracosatetraenoyl-CoA + (R)-carnitine <=> CoA + Tetracosatetraenoyl carnitine [mitochondrion]. Genes: CPT2
- Carnitine O-Acetyltransferase (HMR_2866): (5Z,8Z,11Z,14Z,17Z)-eicosapentaenoyl-CoA + (R)-carnitine <=> CoA + Timnodonyl carnitine [endoplasmic reticulum]. Genes: CRAT
- Carnitine O-palmitoyltransferase (TMNDNCCPT1): (5Z,8Z,11Z,14Z,17Z)-eicosapentaenoyl-CoA + (R)-carnitine <=> CoA + Timnodonyl carnitine [cytoplasm]. Genes: CPT1C or CPT1A or CPT1B
